Pathway: Chlorocyclohexane and chlorobenzene degradation - Thiothrix litoralis
KEGG pathway tlo00361
Organism: Thiothrix litoralis (Prokaryotes > Bacteria > other Gammaproteobacteria > Thiothrix)
The steps and any description are KEGG's general ones. This genome's genes are matched to them by orthology.
Only part of this genome's gene assignments is listed here.
Class: Metabolism > Xenobiotics biodegradation and metabolism

## Reactions
  2,5-Dichloro-carboxymethylenebut-2-en-4-olide => 2,5-Dichloro-4-oxohex-2-enedioate. 2,5-Dichloro-carboxymethylenebut-2-en-4-olide + H2O <=> 2,5-Dichloro-4-oxohex-2-enedioate (R06835, EC 3.1.1.45). Catalysed by carboxymethylenebutenolidase: J9253_14320.
  Chloroacetic acid => Glycolate. Chloroacetic acid + H2O <=> Glycolate + Hydrochloric acid (R05287, EC 3.8.1.2). Catalysed by 2-haloacid dehalogenase: J9253_00715.
  cis-2-Chloro-4-carboxymethylenebut-2-en-1,4-olide => 2-Chloromaleylacetate. cis-2-Chloro-4-carboxymethylenebut-2-en-1,4-olide + H2O <=> 2-Chloromaleylacetate (R05511, EC 3.1.1.45). Catalysed by carboxymethylenebutenolidase: J9253_14320.
  trans-4-Carboxymethylenebut-2-en-4-olide => 2-Maleylacetate. trans-4-Carboxymethylenebut-2-en-4-olide + H2O <=> 2-Maleylacetate (R06838, EC 3.1.1.45). Catalysed by carboxymethylenebutenolidase: J9253_14320.
  cis-4-Carboxymethylenebut-2-en-4-olide => 2-Maleylacetate. cis-4-Carboxymethylenebut-2-en-4-olide + H2O <=> 2-Maleylacetate (R03893, EC 3.1.1.45). Catalysed by carboxymethylenebutenolidase: J9253_14320.
  Protoanemonin => cis-Acetylacrylate. Protoanemonin + H2O <=> cis-Acetylacrylate (R05510, EC 3.1.1.45). Catalysed by carboxymethylenebutenolidase: J9253_14320.
  2,3,5-Trichlorodienelactone => 2,3,5-Trichloromaleylacetate. 2,3,5-Trichlorodienelactone + H2O <=> 2,3,5-Trichloromaleylacetate (R09136, EC 3.1.1.45). Catalysed by carboxymethylenebutenolidase: J9253_14320.
